Isopentenyl diphosphate biosynthesis via DXP pathway in Porphyromonas gingivalis ATCC 33277

Class: Isoprenoid biosynthesis. Proteins placed by automatic annotation (unreviewed entries).

Sub-pathway: isopentenyl diphosphate from 1-deoxy-D-xylulose 5-phosphate
Step 5 of 6: (E)-4-hydroxy-3-methylbut-2-enyl-diphosphate synthase (flavodoxin) (EC 1.17.7.3). Genes: ispG (PGN_0998, B2RJH2)
  (2E)-4-hydroxy-3-methylbut-2-enyl diphosphate + oxidized [flavodoxin] + H2O + 2 H(+) = 2-C-methyl-D-erythritol 2,4-cyclic diphosphate + reduced [flavodoxin] [RHEA:43604]
